RNA biosynthesis > DNA-dependent RNA polymerase (Pol) complexes > Pol V catalytic components > subunit 1
Physcomitrium patens, MapMan bin assignment (PLAZA 5.0)

Identifier: 15.1.5.1
Parent bin: RNA biosynthesis > DNA-dependent RNA polymerase (Pol) complexes > Pol V catalytic components

Genes assigned to this bin (3):
- LOC112292464 (DNA-directed RNA polymerase V subunit 1)
- Pp3c15_4150
- LOC112294412 (DNA-directed RNA polymerase IV subunit 1)
